Cellular respiration > oxidative phosphorylation > NADH dehydrogenase complex > non-core modules > component P1
Trifolium pratense, MapMan bin assignment (PLAZA 5.0)

Identifier: 2.4.1.4.8
Parent bin: Cellular respiration > oxidative phosphorylation > NADH dehydrogenase complex > non-core modules

Genes assigned to this bin (2):
- TPR.G17077
- TPR.G34164
